# Galactose metabolism - Corynebacterium testudinoris
KEGG pathway cted00052
Organism: Corynebacterium testudinoris (Prokaryotes > Bacteria > Actinomycetota > Corynebacterium)
Derived from the reference map by orthology, which does not show that the pathway is active here.
Class: Metabolism > Carbohydrate metabolism

UDP-Galf biosynthesis, UDP-Glc => UDP-Galf (module M01004, complete in this genome)
1. UDP-glucose <=> UDP-alpha-D-galactose (R00291, EC 5.1.3.2). Catalysed by UDP-glucose 4-epimerase: galE1 (CTEST_01375), galE (CTEST_07690).
2. UDP-alpha-D-galactose <=> UDP-alpha-D-galactofuranose (R00505, EC 5.4.99.9). Catalysed by UDP-galactopyranose mutase: glf (CTEST_12435).

Further reactions
  alpha-D-Galactose => alpha-D-Galactose 1-phosphate. ATP + alpha-D-Galactose <=> ADP + alpha-D-Galactose 1-phosphate (R01092, EC 2.7.1.6). Catalysed by galactokinase: galK (CTEST_09295).
  D-Tagatose 6-phosphate <=> D-Tagatose 1,6-bisphosphate. D-Tagatose 6-phosphate + ATP <=> D-Tagatose 1,6-bisphosphate + ADP (R03236, EC 2.7.1.11). Catalysed by ATP-dependent phosphofructokinase / diphosphate-dependent phosphofructokinase: pfkA (CTEST_05550).
  alpha-D-Glucose <=> alpha-D-Glucose 6-phosphate. ATP + alpha-D-Glucose <=> ADP + alpha-D-Glucose 6-phosphate (R01786, EC 2.7.1.2). Catalysed by glucokinase: glkA (CTEST_09045), CTEST_11465.
  Sucrose => D-Glucose + D-Fructose. Sucrose + H2O <=> D-Fructose + D-Glucose (R00801, EC 3.2.1.26). Catalysed by beta-fructofuranosidase: CTEST_04900, CTEST_11550.
  Raffinose => Melibiose. Raffinose + H2O <=> Melibiose + D-Fructose (R02410, EC 3.2.1.26). Catalysed by beta-fructofuranosidase: CTEST_04900, CTEST_11550.
  Stachyose => D-Gal alpha 1->6D-Gal alpha 1->6D-Glucose. Stachyose + H2O <=> D-Gal alpha 1->6D-Gal alpha 1->6D-Glucose + D-Fructose (R03635, EC 3.2.1.26). Catalysed by beta-fructofuranosidase: CTEST_04900, CTEST_11550.
  D-Glucose 1-phosphate <=> UDP-glucose. UTP + D-Glucose 1-phosphate <=> Diphosphate + UDP-glucose (R00289, EC 2.7.7.9). Catalysed by UTP--glucose-1-phosphate uridylyltransferase: gtaB (CTEST_03820).
  D-Glucose 1-phosphate <=> alpha-D-Glucose 6-phosphate (R00959, EC 5.4.2.2). Catalysed by phosphoglucomutase: celB (CTEST_11005).

Modules complete in this genome
  UDP-Galf biosynthesis, UDP-Glc => UDP-Galf (M01004)
